acetylsalicylic acid pharmacodynamics pathway
Sus scrofa, Rat Genome Database Pathway Ontology annotations

The actual targets of acetylsalicylic acid known as aspirin were discovered after the drug was marketed. It was believed that it acts upon the central nervous system, but its true mode of action is to  irreversibly inhibit  cuclooxygenase enzyme COX-1 and to a lesser extent COX-2, thus suppressing the downstream production of prostaglandins and thromboxanes. Genetic variations can cause differences in the response of the organism to the drug.

Identifier: PW:0001615
Parent terms: is a acetylsalicylic acid drug pathway
Evidence codes: ISO sequence orthology

Genes annotated directly: ISO from SMPDB (25):
PTGES, LTC4S, LOC110261221, ALOX5, PTGS2, PLA2G4B, LOC110255237, CYP2U1, CYP2E1, EPHX2, PTGDS, PRXL2B, PTGS1, ALOX12, CYP2B6B, ALOX15, LOC110256483, ALOX15B, LTA4H, PTGIS, LOC110259329, GPX1, ALOX12B, TBXAS1, AKR1C1
